Threonine biosynthesis in Permianibacter aggregans HW001

Genome GCF_009756665.1 (Gammaproteobacteria); 3 of 3 orthologous groups present.

- ThrB, Homoserine kinase (COG0083; EC 2.7.1.39): E2H98_RS05055 (WP_133593040.1, 315 aa)
  L-homoserine + ATP = O-phospho-L-homoserine + ADP + H(+)
- SrkA, Homoserine kinase (COG2334; EC 2.7.1.39): E2H98_RS11535 (WP_133591194.1, 322 aa)
  L-homoserine + ATP = O-phospho-L-homoserine + ADP + H(+)
- ThrC, Threonine synthase (COG0498; EC 4.2.3.1): E2H98_RS05065 (WP_133590980.1, 430 aa)
  O-phospho-L-homoserine + H2O = L-threonine + phosphate
